One subsystem of EMBL GEMs Thermosulfidibacter takaii ABI70S6, a genome-scale metabolic model of Thermosulfidibacter takaii ABI70S6: 3 reactions and 2 genes.
The model file names no subsystems; reactions are grouped by the subsystem or pathway that their identifiers have in BiGG, VMH, KEGG or MetaCyc, so a group may be only a fragment of its pathway.

1. 4-hydroxybutanoyl-CoA dehydratase
   4-Hydroxybutanoyl-CoA -> H2O + Vinylacetyl-CoA  (cytosol)
   Genes: WP_068549126.1

2. R R  butanediol dehydrogenase, EC 1.1.1.4
   NAD+ + R R 2 3 Butanediol <-> H+ + NADH + R Acetoin  (cytosol)
   Genes: WP_068549334.1

3. HCO3 equilibration reaction, EC 4.2.1.1
   CO2 + H2O <-> H+ + Bicarbonate  (cytosol)
   Genes: none (spontaneous)

Genes: WP_068549126.1, WP_068549334.1

Subsystem: Butanoate metabolism